XMP biosynthesis via de novo pathway in Christensenella minuta

Class: Purine metabolism. Proteins placed by automatic annotation (unreviewed entries).

Sub-pathway: XMP from IMP
Step 1 of 1: IMP dehydrogenase (EC 1.1.1.205). Genes: guaB (HMPREF3293_02113, A0A136Q2F8)
  IMP + NAD(+) + H2O = XMP + NADH + H(+) [RHEA:11708]
